MapMan bin: Lipid metabolism > galactolipid and sulfolipid biosynthesis > monogalactosyldiacylglycerol synthase (MGD)
Species: Tripterygium wilfordii
Database: MapMan bin assignment (PLAZA 5.0)
Identifier: 5.3.2
Parent bin: Lipid metabolism > galactolipid and sulfolipid biosynthesis

Genes assigned to this bin (2):
- TWI32G0201
- TWI34G0452
